RNA degradation - Desulfocurvibacter africanus subsp. africanus
KEGG pathway daf03018
Organism: Desulfocurvibacter africanus subsp. africanus (Prokaryotes > Bacteria > Thermodesulfobacteriota > Desulfocurvibacter)
Projected from a reference pathway through KEGG orthologs, so not all of it need apply to this organism.
Only part of this genome's gene assignments is listed here.
Class: Genetic Information Processing > Folding, sorting and degradation

Genes
* Desaf_3751: Polyribonucleotide nucleotidyltransferase [K00962; EC 2.7.7.8]
* Desaf_0209: ATP-dependent DNA helicase RecQ [K03654; EC 5.6.2.4]
* Desaf_2128: Chaperone protein dnaK [K04043]
* Desaf_0104: 60 kDa chaperonin [K04077; EC 5.6.1.7]
* Desaf_1993: DEAD\/DEAH box helicase domain protein [K05592; EC 5.6.2.7]
* Desaf_3161: DEAD\/DEAH box helicase domain protein [K05592; EC 5.6.2.7]
* Desaf_0460: ribonuclease, Rne\/Rng family [K08300; EC 3.1.26.12]
* Desaf_3639: DEAD/DEAH box helicase domain protein [K11927; EC 5.6.2.7]
* Desaf_2073: ribonuclease R [K12573; EC 3.1.13.1]
* Desaf_1589: 2,3 cyclic-nucleotide 2-phosphodiesterase [K18682; EC 3.1.-.-]
